1,6-anhydro-N-acetylmuramate degradation in Photorhabdus thracensis

Class: Amino-sugar metabolism. Proteins placed by automatic annotation (unreviewed entries).

Member: anhydro-N-acetylmuramic acid kinase (EC 2.7.1.170). Genes: anmK (VY86_18560, A0A0F7LVK1)
  1,6-anhydro-N-acetyl-beta-muramate + ATP + H2O = N-acetyl-D-muramate 6-phosphate + ADP + H(+) [RHEA:24952]
Member: N-acetylmuramic acid 6-phosphate etherase (EC 4.2.1.126). Genes: murQ (VY86_06085, A0A0F7LM57)
  N-acetyl-D-muramate 6-phosphate + H2O = N-acetyl-D-glucosamine 6-phosphate + (R)-lactate [RHEA:26410]
